A KEGG organism pathway
Organism: Pezoporus occidentalis (night parrot) (Eukaryotes > Animals > Birds > Psittaciformes)
Genes are placed on KEGG's reference pathway by orthology. The organism may not use every step.
Only part of this genome's gene assignments is listed here.

[Interactions and regulation (reference wiring, genes placed by orthology)]
  VWF group (VWF, THBS1, LAMC1, LAMB1, LAMA2, LAMA1, FN1, COL1A2, COL1A1, COL2A1, COL4A2, COL4A1, COL4A4, COL4A3, COL4A6, COL4A5, COL6A1, COL6A2, COL6A3, COL9A2, COL9A3, LAMA3, LAMA5, LAMA4, LAMB3, LAMB4, LAMC2, LAMC3, CHAD, RELN, SPP1, VTN, TNN, TNR, TNC, IBSP) activates the complex of ITGB1 group (ITGB1, ITGB3, ITGB4, ITGB5, ITGB6, ITGB8) + ITGA2B group (ITGA2B, ITGA2, ITGA3, ITGA4, ITGA6, ITGAV, ITGA7, ITGA8, ITGA9, ITGA10, ITGA11, 134156353 [ITGA1]).
  FLNA binds the complex of ITGB1 group + ITGA2B group.
  ZYX binds ACTN1 and ACTB/ACTG1/134160300 [ACTB_G1].
  ACTN1 binds the complex of ITGB1 group + ITGA2B group.
  PARVA/PARVG/PARVB binds the complex of ITGB1 group + ITGA2B group, ILK and ACTB/ACTG1/134160300 [ACTB_G1].
  ILK phosphorylates AKT1/AKT3/AKT2.
  AKT1/AKT3/AKT2 inhibits GSK3B by phosphorylation.
  GSK3B inhibits CTNNB1 by phosphorylation.
  CTNNB1 induces expression of CCND1/CCND3.
  EMP2 binds ITGB1 group.
  ITGB1 group binds CAV1/CAV2/CAV3 and PRKCA/PRKCB/PRKCG.
  ITGB1 group activates SRC and PTK2.
  CAV1/CAV2/CAV3 activates FYN.
  FYN activates SHC1 group (SHC1, SHC2, SHC3, SHC4) by phosphorylation.
  SHC1 group activates GRB2.
  GRB2 activates SOS1/SOS2.
  PRKCA/PRKCB/PRKCG activates PTK2 by phosphorylation.
  PTK2 activates PIK3CA group (PIK3CA, PIK3CD, PIK3CB, PIK3R1, PIK3R3, PIK3R2) and GRB2.
  PTK2 phosphorylates SRC and RASGRF1.
  PTK2 activates SHC1 group by phosphorylation.
  PTK2 acts indirectly on CAPN2.
  RASGRF1 activates RHOA.
  RHOA activates ROCK1 and PIP5K1B/PIP5K1C/PIP5K1A.
  ROCK1 phosphorylates MYL2/134171025 [MYL12]/134156170 [MYLPF].
  ROCK1 inhibits PPP1CC group (PPP1CC, PPP1CA, PPP1CB, PPP1R12A, PPP1R12B) by phosphorylation.
  MYL2/134171025 [MYL12]/134156170 [MYLPF] activates ACTB/ACTG1/134160300 [ACTB_G1].
  PPP1CC group inhibits MYL2/134171025 [MYL12]/134156170 [MYLPF] by dephosphorylation.
  PIP5K1B/PIP5K1C/PIP5K1A is linked to VCL and ACTB/ACTG1/134160300 [ACTB_G1] via 1-Phosphatidyl-D-myo-inositol 4,5-bisphosphate.
  VCL binds ACTN1 and ACTB/ACTG1/134160300 [ACTB_G1].
  SRC phosphorylates ARHGAP35/ARHGAP5.
  ARHGAP35/ARHGAP5 inhibits RHOA.
  PIK3CA group is linked to ILK, PDPK1, AKT1/AKT3/AKT2 and VAV3/VAV1/VAV2 via Phosphatidylinositol-3,4,5-trisphosphate.
  PDPK1 phosphorylates AKT1/AKT3/AKT2.
  VAV3/VAV1/VAV2 activates RAC2.
  RAC2 activates PAK2/PAK3/PAK6.
  RAC2 acts indirectly on MAPK8/MAPK10/MAPK9 (phosphorylation).
  RAC2 indirectly activates ACTB/ACTG1/134160300 [ACTB_G1].
  PAK2/PAK3/PAK6 phosphorylates RAF1 and MAP2K1.
  PAK2/PAK3/PAK6 inhibits MYLK/MYLK4/MYLK3 by phosphorylation.
  MYLK/MYLK4/MYLK3 activates MYL2/134171025 [MYL12]/134156170 [MYLPF] by phosphorylation.
  RAF1 phosphorylates MAP2K1.
  MAP2K1 phosphorylates MAPK1.
  MAPK1 phosphorylates BCL2.
  MAPK8/MAPK10/MAPK9 phosphorylates JUN.
  JUN induces expression of CCND1/CCND3.
  PTEN inhibits PTK2 by dephosphorylation.
  PTEN inhibits Phosphatidylinositol-3,4,5-trisphosphate by dephosphorylation.
  Phosphatidylinositol-3,4,5-trisphosphate activates ILK, PDPK1 and AKT1/AKT3/AKT2.
  CDC42 activates PAK2/PAK3/PAK6.
  CDC42 indirectly activates ACTB/ACTG1/134160300 [ACTB_G1] and RAC2.
  CRK/CRKL activates RAPGEF1.
  RAPGEF1 activates RAP1B.
  RAP1B activates MAPK8/MAPK10/MAPK9 and BRAF.
  BRAF phosphorylates MAP2K1.
  EGF group (EGF, PDGFA, VEGFA, PGF, VEGFD, VEGFC, PDGFC, PDGFD, IGF1, HGF) activates EGFR group (EGFR, PDGFRA, ERBB2, IGF1R, PDGFRB, FLT1, FLT4, KDR, MET, 134174816 [FLT1]).
  EGFR group activates SHC1 group, PTK2 and PIK3CA group.
  EMP1 binds EGFR group.

[Genes]
  PIP5K1B (134166435): 1-phosphatidylinositol-4-phosphate 5-kinase [K00889; EC 2.7.1.68]
  PIP5K1C (134171870): 1-phosphatidylinositol-4-phosphate 5-kinase [K00889; EC 2.7.1.68]
  PIP5K1A (134175936): 1-phosphatidylinositol-4-phosphate 5-kinase [K00889; EC 2.7.1.68]
  MYLK (134157761): myosin-light-chain kinase [K00907; EC 2.7.11.18]
  MYLK4 (134163160): myosin-light-chain kinase [K00907; EC 2.7.11.18]
  MYLK3 (134167399): myosin-light-chain kinase [K00907; EC 2.7.11.18]
  PIK3CA (134155599): phosphatidylinositol-4,5-bisphosphate 3-kinase catalytic subunit alpha/beta/delta [K00922; EC 2.7.1.153]
  PIK3CD (134156362): phosphatidylinositol-4,5-bisphosphate 3-kinase catalytic subunit alpha/beta/delta [K00922; EC 2.7.1.153]
  PIK3CB (134160838): phosphatidylinositol-4,5-bisphosphate 3-kinase catalytic subunit alpha/beta/delta [K00922; EC 2.7.1.153]
  PTEN (134173648): phosphatidylinositol-3,4,5-trisphosphate 3-phosphatase and dual-specificity protein phosphatase PTEN [K01110; EC 3.1.3.16, 3.1.3.48, 3.1.3.67]
  CTNNB1 (134162891): catenin beta 1 [K02105]
  BCL2 (134163148): apoptosis regulator Bcl-2 [K02161]
  PIK3R1 (134160385): phosphoinositide-3-kinase regulatory subunit alpha/beta/delta [K02649]
  PIK3R3 (134165835): phosphoinositide-3-kinase regulatory subunit alpha/beta/delta [K02649]
  PIK3R2 (134168154): phosphoinositide-3-kinase regulatory subunit alpha/beta/delta [K02649]
  PRKCA (134160514): classical protein kinase C alpha type [K02677; EC 2.7.11.13]
  GSK3B (134163757): glycogen synthase kinase 3 beta [K03083; EC 2.7.11.26]
  SOS1 (134161490): son of sevenless [K03099]
  SOS2 (134172482): son of sevenless [K03099]
  CAPN2 (134157264): calpain-2 [K03853; EC 3.4.22.53]
  VWF (134162082): von Willebrand factor [K03900]
  RASGRF1 (134176050): Ras-specific guanine nucleotide-releasing factor 1 [K04349]
  EGF (134172989): epidermal growth factor [K04357]
  PDGFA (134158240): platelet-derived growth factor subunit A [K04359]
  EGFR (134167097): epidermal growth factor receptor [K04361; EC 2.7.10.1]
  PDGFRA (134157732): platelet-derived growth factor receptor alpha [K04363; EC 2.7.10.1]
  GRB2 (134174659): growth factor receptor-bound protein 2 [K04364]
  BRAF (134162533): B-Raf proto-oncogene serine/threonine-protein kinase [K04365; EC 2.7.11.1]
  RAF1 (134164591): RAF proto-oncogene serine/threonine-protein kinase [K04366; EC 2.7.11.1]
  MAP2K1 (134155031): mitogen-activated protein kinase kinase 1 [K04368; EC 2.7.12.2]
  MAPK1 (134170228): mitogen-activated protein kinase 1/3 [K04371; EC 2.7.11.24]
  CDC42 (134167556): cell division control protein 42 [K04393]
  PAK2 (134157517): p21-activated kinase 2 [K04410; EC 2.7.11.1]
  FLNA (134172436): filamin-A [K04437]
  CRK (134162192): C-crk adapter molecule crk [K04438]
  CRKL (134170164): C-crk adapter molecule crk [K04438]
  MAPK8 (134157610): mitogen-activated protein kinase 8/9/10 (c-Jun N-terminal kinase) [K04440; EC 2.7.11.24]
  MAPK10 (134166110): mitogen-activated protein kinase 8/9/10 (c-Jun N-terminal kinase) [K04440; EC 2.7.11.24]
  MAPK9 (134173696): mitogen-activated protein kinase 8/9/10 (c-Jun N-terminal kinase) [K04440; EC 2.7.11.24]
  JUN (134165930): transcription factor AP-1 [K04448]
  AKT1 (134168417): RAC serine/threonine-protein kinase [K04456; EC 2.7.11.1]
  AKT3 (134173394): RAC serine/threonine-protein kinase [K04456; EC 2.7.11.1]
  AKT2 (134174047): RAC serine/threonine-protein kinase [K04456; EC 2.7.11.1]
  CCND1 (134157861): G1/S-specific cyclin-D1 [K04503]
  RHOA (134159571): Ras homolog gene family, member A [K04513]
  ROCK1 (134171009): Rho-associated protein kinase 1 [K04514; EC 2.7.11.39]
  ERBB2 (134169433): receptor tyrosine-protein kinase erbB-2 [K05083; EC 2.7.10.1]
  IGF1R (134170299): insulin-like growth factor 1 receptor [K05087; EC 2.7.10.1]
  PDGFRB (134159209): platelet-derived growth factor receptor beta [K05089; EC 2.7.10.1]
  FLT1 (134161864): FMS-like tyrosine kinase 1 [K05096; EC 2.7.10.1]
  134174816: FMS-like tyrosine kinase 1 [K05096; EC 2.7.10.1]
  FLT4 (134159190): FMS-like tyrosine kinase 4 [K05097; EC 2.7.10.1]
  KDR (134156156): kinase insert domain protein receptor [K05098; EC 2.7.10.1]
  MET (134159078): proto-oncogene tyrosine-protein kinase Met [K05099; EC 2.7.10.1]
  VEGFA (134169234): vascular endothelial growth factor A [K05448]
  VEGFD (134156079): vascular endothelial growth factor C/D [K05449]
  VEGFC (134165577): vascular endothelial growth factor C/D [K05449]
  PDGFC (134157945): platelet derived growth factor C/D [K05450]
  PDGFD (134161956): platelet derived growth factor C/D [K05450]
  IGF1 (134162492): insulin-like growth factor 1 [K05459]
  HGF (134170536): hepatocyte growth factor [K05460]
  LAMC1 (134155259): laminin, gamma 1 [K05635]
  LAMB1 (134173860): laminin, beta 1 [K05636]
  LAMA2 (134170690): laminin, alpha 1/2 [K05637]
  LAMA1 (134171039): laminin, alpha 1/2 [K05637]
  134160300: actin beta/gamma 1 [K05692]
  ACTB (134161029): actin beta/gamma 1 [K05692]
  ACTG1 (134162690): actin beta/gamma 1 [K05692]
  ACTN1 (134163946): actinin alpha 1/4 [K05699]
  VCL (134174464): vinculin [K05700]
  FYN (134170774): tyrosine-protein kinase Fyn [K05703; EC 2.7.10.2]
  SRC (134175889): tyrosine-protein kinase Src [K05704; EC 2.7.10.2]
  FN1 (134155798): fibronectin 1 [K05717]
  ITGB1 (134165120): integrin beta 1 [K05719]
  PTK2 (134167836): focal adhesion kinase 1 [K05725; EC 2.7.10.2]
  VAV3 (134162274): guanine nucleotide exchange factor VAV [K05730]
  VAV1 (134172662): guanine nucleotide exchange factor VAV [K05730]
  VAV2 (134175360): guanine nucleotide exchange factor VAV [K05730]
  ARHGAP35 (134174264): glucocorticoid receptor DNA-binding factor 1 [K05732]
  PAK3 (134174867): p21-activated kinase 3 [K05733; EC 2.7.11.1]
  PAK6 (134166017): p21-activated kinase 6 [K05735; EC 2.7.11.1]
  COL1A2 (134156782): collagen type I alpha [K06236]
  COL1A1 (134170605): collagen type I alpha [K06236]
  COL4A2 (134163964): collagen type IV alpha [K06237]
  COL4A1 (134163967): collagen type IV alpha [K06237]
  COL4A4 (134174199): collagen type IV alpha [K06237]
  COL4A3 (134174202): collagen type IV alpha [K06237]
  COL4A6 (134174858): collagen type IV alpha [K06237]
  COL4A5 (134174859): collagen type IV alpha [K06237]
  COL6A1 (134155183): collagen type VI alpha [K06238]
  COL6A2 (134155232): collagen type VI alpha [K06238]
  COL6A3 (134175756): collagen type VI alpha [K06238]
  LAMA3 (134170982): laminin, alpha 3/5 [K06240]
  LAMA5 (134175836): laminin, alpha 3/5 [K06240]
  LAMA4 (134170769): laminin, alpha 4 [K06241]
  LAMB3 (134157001): laminin, beta 3 [K06244]
  LAMB4 (134173859): laminin, beta 4 [K06245]
  LAMC2 (134155260): laminin, gamma 2 [K06246]
  LAMC3 (134175241): laminin, gamma 3 [K06247]
  CHAD (134174667): chondroadherin [K06248]
  RELN (134170566): reelin [K06249; EC 3.4.21.-]
  SPP1 (134155511): secreted phosphoprotein 1 [K06250]
  VTN (134169404): vitronectin [K06251]
  TNN (134155239): tenascin [K06252]
  TNR (134155246): tenascin [K06252]
  TNC (134174946): tenascin [K06252]
  IBSP (134155518): integrin binding sialoprotein [K06253]
  PPP1CC (134161501): serine/threonine-protein phosphatase PP1 catalytic subunit [K06269; EC 3.1.3.16]
  PPP1CA (134170661): serine/threonine-protein phosphatase PP1 catalytic subunit [K06269; EC 3.1.3.16]
  PPP1CB (134173232): serine/threonine-protein phosphatase PP1 catalytic subunit [K06269; EC 3.1.3.16]
  PPP1R12A (134161195): protein phosphatase 1 regulatory subunit 12A [K06270]
  ILK (134167028): integrin-linked kinase [K06272; EC 2.7.11.1]
  ZYX (134166402): zyxin [K06273]
  PARVA (134164439): parvin [K06275]
  PARVG (134172091): parvin [K06275]
  PARVB (134172092): parvin [K06275]
  PDPK1 (134161659): 3-phosphoinositide dependent protein kinase-1 [K06276; EC 2.7.11.1]
  RAPGEF1 (134175337): Rap guanine nucleotide exchange factor 1 [K06277]
  CAV1 (134159077): caveolin 1 [K06278]
  SHC1 (134170670): SHC-transforming protein 1 [K06279]
  ITGA2B (134168501): integrin alpha 2B [K06476]
  134156353: integrin alpha 1 [K06480]
  ITGA2 (134156329): integrin alpha 2 [K06481]
  ITGA3 (134168941): integrin alpha 3 [K06482]
  ITGA4 (134175142): integrin alpha 4 [K06483]
  ITGA6 (134156597): integrin alpha 6 [K06485]
  ITGAV (134169993): integrin alpha V [K06487]
  ITGB3 (134165558): integrin beta 3 [K06493]
  ITGB4 (134171475): integrin beta 4 [K06525]
  ITGA7 (134169753): integrin alpha 7 [K06583]
  ITGA8 (134166216): integrin alpha 8 [K06584]
  ITGA9 (134167144): integrin alpha 9 [K06585]
  ITGA10 (134172806): integrin alpha 10 [K06586]
  ITGA11 (134176016): integrin alpha 11 [K06587]
  ITGB5 (134157740): integrin beta 5 [K06588]
  ITGB6 (134159773): integrin beta 6 [K06589]
  ITGB8 (134162614): integrin beta 8 [K06591]
  RAP1B (134161141): Ras-related protein Rap-1B [K07836]
  RAC2 (134155427): Ras-related C3 botulinum toxin substrate 2 [K07860]
  COL9A2 (134164657): collagen type IX alpha [K08131]
  COL9A3 (134175854): collagen type IX alpha [K08131]
  CCND3 (134157023): G1/S-specific cyclin-D3 [K10152]
  MYL2 (134161511): myosin regulatory light chain 2 [K10351]
  PPP1R12B (134166847): protein phosphatase 1 regulatory subunit 12B [K12329]
  134171025: myosin regulatory light chain 2, smooth muscle minor isoform [K12757]
  134156170: fast skeletal myosin light chain 2 [K12758]
  CAV2 (134159076): caveolin 2 [K12958]
  CAV3 (134159628): caveolin 3 [K12959]
  ARHGAP5 (134165855): Rho GTPase-activating protein 5 [K13709]
  134169366: baculoviral IAP repeat-containing protein 2/3 [K16060]
  THBS1 (134163981): thrombospondin 1 [K16857]
  PGF (134166517): placenta growth factor [K16859]
  SHC2 (134166922): SHC-transforming protein 2 [K17447]
  SHC3 (134159166): SHC-transforming protein 3 [K17448]
  SHC4 (134168856): SHC-transforming protein 4 [K17449]
  PRKCB (134161689): classical protein kinase C beta type [K19662; EC 2.7.11.13]
  PRKCG (134174504): classical protein kinase C gamma type [K19663; EC 2.7.11.13]
  COL2A1 (134168949): collagen type II alpha [K19719]
  EMP1 (134166481): epithelial membrane protein 1 [K26255]
  EMP2 (134174431): epithelial membrane protein 2 [K26256]

The pathway described above: Focal adhesion - Pezoporus occidentalis (night parrot)
KEGG pathway pocc04510
Class: Cellular Processes > Cellular community - eukaryotes
